A KEGG organism pathway
Organism: Fructilactobacillus myrtifloralis (Prokaryotes > Bacteria > Bacilli > Fructilactobacillus)
Projected from a reference pathway through KEGG orthologs, so not all of it need apply to this organism.
Only part of this genome's gene assignments is listed here.

## Reactions
  D-Xylulose <=> D-Xylulose 5-phosphate. ATP + D-Xylulose <=> ADP + D-Xylulose 5-phosphate (R01639, EC 2.7.1.17). Catalysed by xylulokinase: xylB (M3M35_03430).
  D-Glucose 1-phosphate => UDP-glucose. UTP + D-Glucose 1-phosphate <=> Diphosphate + UDP-glucose (R00289, EC 2.7.7.9). Catalysed by UTP--glucose-1-phosphate uridylyltransferase: galU (M3M35_05255).
  D-Ribulose 5-phosphate <=> D-Xylulose 5-phosphate (R01529, EC 5.1.3.1). Catalysed by ribulose-phosphate 3-epimerase: rpe (M3M35_01120).

Name of this pathway: Pentose and glucuronate interconversions - Fructilactobacillus myrtifloralis
KEGG pathway fmt00040
Class: Metabolism > Carbohydrate metabolism
